L-phenylalanine biosynthesis in Lachancea nothofagi CBS 11611

Class: Amino-acid biosynthesis. Proteins placed by automatic annotation (unreviewed entries).

Other members. Genes: LANO_0E04830G (A0A1G4JSF2)
